E3 ubiquitin ligases ubiquitinate target proteins

Organism: Sus scrofa
Source: Reactome R-SSC-8866654; GO: protein ubiquitination (GO:0016567)

Inferred computationally, by protein orthology, from the curated human pathway; names of forms and residue numbers follow that pathway's proteins.

References, PMID: 23732108, 22389392, 19436320, 17588513, 23657496, 19489725, 26085183, 27312108, 23624913, 19754430, 23747565, 23912815, 24699078

Parent pathway: Protein ubiquitination

Steps in order:

(1) RNF20:RNF40 binds PAF complex, Ubiquitin:UBE2A,B (Ubiquitin:RAD6), WAC and Histone H2B
Inputs: Histone HIST1H2B + Ub:UBE2A,B + PAF1C + RNF20:RNF40 + WAC
Outputs: PAF1c:WAC:RNF20:RNF40:Ub:UBE2A,B:HIST1H2B
Location: nucleoplasm
Where:
  Histone HIST1H2B = any of A0A8W4FCQ5, LOC100155267, H2BC5, HIST1H2BH homologue H2BC12, HIST1H2BJ homologue H2BC21, H2BC9 (H2BC8)
  Ub:UBE2A,B = complex of Ub-C88-UBE2A,B, Ubiquitin
  Ub-C88-UBE2A,B = any of Ub-C88-UBE2A, Ub-C88-UBE2B
  Ub-C88-UBE2A: with S-(glycyl)-L-cysteine (Cys-Gly) at 88
  Ub-C88-UBE2B: with S-(glycyl)-L-cysteine (Cys-Gly) at 88
  Ubiquitin = any of RPS27A(1-76), UBA52(1-76), UBC(1-76)
  PAF1C = complex of LEO1, CTR9, PAF1, Ghost homologue of RTF1, SKIC8, CDC73
  RNF20:RNF40 = complex of 2 RNF20, 2 RNF40
  PAF1c:WAC:RNF20:RNF40:Ub:UBE2A,B:HIST1H2B = complex of Histone HIST1H2B, Ub:UBE2A,B, PAF1C, RNF20:RNF40, WAC
References, PMID: 19410543, 21329877, 27569044, 22021426, 16307923
Leads to: step 2

(2) RNF20:RNF40 monoubiquitinates Histone H2B
Inputs: PAF1c:WAC:RNF20:RNF40:Ub:UBE2A,B:HIST1H2B
Outputs: UBE2A,B + PAF1C + HIST1H2BA-D,H,J-O + RNF20:RNF40 + WAC
Location: nucleoplasm
Enzyme or catalyst: PAF1c:WAC:RNF20:RNF40:Ub:UBE2A,B:HIST1H2B, ubiquitin protein ligase activity (active unit: RNF20:RNF40) (EC 2.3.2.-)
Where:
  UBE2A,B = any of UBE2A, UBE2B
  HIST1H2BA-D,H,J-O = any of Ub-HIST1H2BA homologue A0A8W4FCQ5, LOC100155267 {ubiquitinylated lysine at 120}, H2BC5 {ubiquitinylated lysine at 120}, Ub-HIST1H2BH homologue H2BC12, Ub-HIST1H2BJ homologue H2BC21, H2BC9 (H2BC8) {ubiquitinylated lysine at 120}
  Ub-HIST1H2BA homologue A0A8W4FCQ5: with ubiquitinylated lysine at 120
  Ub-HIST1H2BH homologue H2BC12: with ubiquitinylated lysine at 120
  Ub-HIST1H2BJ homologue H2BC21: with ubiquitinylated lysine at 120
References, PMID: 19410543, 21329877, 27798111, 25170678, 16307923

(3) RNF144A binds PRKDC and Ubiquitin:UBE2L3
Inputs: RNF144A [endosome membrane] + Ub:UBE2L3 [cytosol] + PRKDC [cytosol]
Outputs: RNF144A:PRKDC:Ub:UBE2L3 [cytosol]
Where:
  Ub:UBE2L3 = complex of Ub-C86-UBE2L3, ubiquitin
  Ub-C86-UBE2L3: with S-(glycyl)-L-cysteine (Cys-Gly) at 86
  ubiquitin = any of RPS27A(1-76), UBA52(1-76), UBC(1-76)
  RNF144A:PRKDC:Ub:UBE2L3 = complex of RNF144A, Ub:UBE2L3, PRKDC
References, PMID: 26216882, 24979766
Leads to: step 4

(4) RNF144A polyubiquitinates PRKDC
Inputs: 2 Ub:UBE2L3 [cytosol] + RNF144A:PRKDC:Ub:UBE2L3 [cytosol]
Outputs: K48polyUb-PRKDC [cytosol] + RNF144A [endosome membrane] + 3 UBE2L3 [cytosol]
Enzyme or catalyst: RNF144A:PRKDC:Ub:UBE2L3 [cytosol], ubiquitin protein ligase activity (active unit: RNF144A) (EC 2.3.2.-)
Where:
  K48polyUb-PRKDC: with ubiquitinylated lysine
References, PMID: 26216882, 24979766

(5) RNF152 binds RRAGA:GDP and Ubiquitin:UBE2D3
Inputs: RRAGA:GDP [cytosol] + Ub:UBE2N [cytosol] + RNF152 [lysosomal membrane]
Outputs: RNF152:RRAGA:GDP:Ub:UBE2N [lysosomal membrane]
Where:
  RRAGA:GDP = complex of RRAGA, GDP
  Ub:UBE2N = complex of ubiquitin, Ub-C87-UBE2N
  Ub-C87-UBE2N: with S-(glycyl)-L-cysteine (Cys-Gly) at 87
  RNF152:RRAGA:GDP:Ub:UBE2N = complex of RRAGA:GDP, Ub:UBE2N, RNF152
References, PMID: 21203937, 25936802
Leads to: step 6

(6) RNF152 polyubiquitinates RRAGA
Inputs: 11 Ub:UBE2N [cytosol] + RNF152:RRAGA:GDP:Ub:UBE2N [lysosomal membrane]
Outputs: 12 UBE2N [cytosol] + K63polyUb-K142,K220,K230,K244-RRAGA:GDP [cytosol] + RNF152 [lysosomal membrane]
Enzyme or catalyst: RNF152:RRAGA:GDP:Ub:UBE2N [lysosomal membrane], ubiquitin protein ligase activity (active unit: RNF152) (EC 2.3.2.-)
Where:
  K63polyUb-K142,K220,K230,K244-RRAGA:GDP = complex of GDP, K63polyUb-K142,K220,K230,K244-RRAGA
  K63polyUb-K142,K220,K230,K244-RRAGA: with ubiquitinylated lysine at 142, ubiquitinylated lysine at 220, ubiquitinylated lysine at 230, ubiquitinylated lysine at 244
References, PMID: 21203937, 25936802

(7) PEX2:PEX10:PEX12 binds PEX5S,L (in PEX5S:PEX13:PEX14) and Ub:UBE2D1,2,3
Inputs: PEX5S,L:PEX13:PEX14:PEX2:PEX10:PEX12 [peroxisomal membrane] + Ub:UBE2D1,2,3 [cytosol]
Outputs: PEX2:PEX10:PEX12:PEX5S,L:Ub:UBE2D1,2,3:PEX13:PEX14 [peroxisomal membrane]
Where:
  PEX5S,L:PEX13:PEX14:PEX2:PEX10:PEX12 = complex of PEX2:PEX10:PEX12, PEX5, PEX13:PEX14
  PEX2:PEX10:PEX12 = complex of PEX12, PEX2, PEX10
  PEX13:PEX14 = complex of Ghost homologue of PEX13, PEX14
  Ub:UBE2D1,2,3 = complex of ubiquitin, Ub-C85-UBE2D1,2,3
  Ub-C85-UBE2D1,2,3 = any of Ub-C85-UBE2D1, Ub-C85-UBE2D2, Ub-C85-UBE2D3
  Ub-C85-UBE2D1: with S-(glycyl)-L-cysteine (Cys-Gly) at 85
  Ub-C85-UBE2D2: with S-(glycyl)-L-cysteine (Cys-Gly) at 85
  Ub-C85-UBE2D3: with S-(glycyl)-L-cysteine (Cys-Gly) at 85
  PEX2:PEX10:PEX12:PEX5S,L:Ub:UBE2D1,2,3:PEX13:PEX14 = complex of PEX5S,L:PEX13:PEX14:PEX2:PEX10:PEX12, Ub:UBE2D1,2,3
References, PMID: 21554508, 17726030, 10562279, 19208625, 18359941
Follows, from another pathway: Cargo of PEX5S,L translocates from the cytosol to the peroxisomal matrix (in Peroxisomal protein import)
Leads to: step 8

(8) PEX2:PEX10:PEX12 monoubiquitinates PEX5S,L at cysteine-11
Inputs: PEX2:PEX10:PEX12:PEX5S,L:Ub:UBE2D1,2,3:PEX13:PEX14 [peroxisomal membrane]
Outputs: UBE2D1,2,3 [cytosol] + PEX2:PEX10:PEX12:Ub:PEX5S,L:PEX13:PEX14 [peroxisomal membrane]
Enzyme or catalyst: PEX2:PEX10:PEX12:PEX5S,L:Ub:UBE2D1,2,3:PEX13:PEX14 [peroxisomal membrane], ubiquitin protein ligase activity (EC 2.3.2.-)
Where:
  UBE2D1,2,3 = any of UBE2D1, UBE2D2, UBE2D3
  PEX2:PEX10:PEX12:Ub:PEX5S,L:PEX13:PEX14 = complex of PEX2:PEX10:PEX12, PEX13:PEX14, Ub:PEX5L
  Ub:PEX5L = complex of ubiquitin, Ub-C11-PEX5L
  Ub-C11-PEX5L: with S-(glycyl)-L-cysteine (Cys-Gly) at 11
References, PMID: 24662292, 26086376, 21554508, 8991089, 17726030, 19208625, 26344566, 18359941, 27597759
Leads on, in another pathway, to: PEX2:PEX10:PEX12:Ub:PEX5S,L:PEX13:PEX14 binds PEX1:PEX6:PEX26 and ZFAND6 (in Peroxisomal protein import)

(9) RNF181 binds BCL10 and Ubiquitin:E2
Inputs: RNF181 [cytoplasm] + BCL10 [cytosol] + Ub:UBE2D1,UBE2D2,UBE2D3, UBE2E1,UBE2N [cytosol]
Outputs: RNF181:BCL10:Ub:E2 [cytoplasm]
Where:
  Ub:UBE2D1,UBE2D2,UBE2D3, UBE2E1,UBE2N = complex of ubiquitin, Ub-UBE2D1,2,3,UBE2E1,UBE2N
  Ub-UBE2D1,2,3,UBE2E1,UBE2N = any of Ub-C85-UBE2D1, Ub-C85-UBE2D2, Ub-C85-UBE2D3, Ub-C131-UBE2E1, Ub-C87-UBE2N
  Ub-C131-UBE2E1: with S-(glycyl)-L-cysteine (Cys-Gly) at 131
  RNF181:BCL10:Ub:E2 = complex of RNF181, BCL10, Ub:UBE2D1,UBE2D2,UBE2D3, UBE2E1,UBE2N
References, PMID: 26711259
Leads to: step 10

(10) RNF181 polyubiquinates BCL10
Inputs: RNF181:BCL10:Ub:E2 [cytoplasm] + 2 Ub:UBE2D1,UBE2D2,UBE2D3, UBE2E1,UBE2N [cytosol]
Outputs: K48polyUb-BCL10 [cytosol] + RNF181 [cytoplasm] + 3 UBE2D1,UBE2D2,UBE2D3,UBE2E1,UBE2N [cytosol]
Enzyme or catalyst: RNF181:BCL10:Ub:E2 [cytoplasm], ubiquitin protein ligase activity (active unit: RNF181) (EC 2.3.2.-)
Where:
  K48polyUb-BCL10: with ubiquitinylated lysine
  UBE2D1,UBE2D2,UBE2D3,UBE2E1,UBE2N = any of UBE2D1, UBE2D2, UBE2D3, UBE2E1, UBE2N
References, PMID: 26711259

Members (36): A0A5G2QZC6, A0A8W4FCQ5, BCL10, CDC73, CTR9, H2BC12, H2BC21, H2BC5, H2BC8, LEO1, LOC100155267, PAF1, PEX10, PEX12, PEX14, PEX2, PEX5, PRKDC, RNF144A, RNF152, RNF181, RNF20, RNF40, RPS27A, RRAGA, SKIC8, UBA52, UBC, UBE2A, UBE2B, UBE2D1, UBE2D2, UBE2D3, UBE2E1, UBE2L3, WAC